Exchange and demand reactions in Magnetospirillum moscoviense BB 1
Subsystem of EMBL GEMs Magnetospirillum moscoviense BB 1, a genome-scale metabolic model of Magnetospirillum moscoviense BB 1. It holds 129 reactions.

Boundary reactions, extracellular space, both ways: H2O; H+; 2-Phosphoglycolate; D-Glycerate 2-phosphate; L-Leucine; 3 Hydroxyphenylacetic acid; 3-Phospho-D-glycerate; 4-Aminobenzoate; 4-Hydroxybenzoate; 4-Hydroxy-L-threonine; Chloride; Acetoacetate; Acetaldehyde; Acetate; Cis-Aconitate; Phosphate; Adenosine; Ammonium; D-Alanine; Glycine; L-Arginine; N-Acetyl-D-glucosamine(anhydrous)N-Acetylmuramic acid; D Arabinose; Fe3+; L-Aspartate; Arsenite; Arsenate; Potassium; L-Proline; Cellobiose; Methanol; Butyrate (n-C4:0); Benzoate; Calcium; Citrate; Magnesium; Mn2+; Co2+; Zinc; Succinate; Formate; Oxalate; CO2; Cu2+; O2; Cytidine; Deoxyadenosine; Decanoate (n-C10:0); D-Lactate; Deoxyribose; Deoxyuridine; 1-deoxy-D-xylulose; D-Galacturonate; Ethanolamine; Ethanol; H2; Formaldehyde; Fe2+; Enterochelin; Fe-enterobactin; Formamide; D-Fructose; D-Glucuronate; Glycerol 3-phosphate; Glycolate; Glycerol; 4-Amino-4-deoxy-L-arabinose modified core oligosaccharide lipid A (G. metallireducens, variant 1); 4-Amino-4-deoxy-L-arabinose modified core oligosaccharide lipid A (G. metallireducens, variant 2); Guanine; Hydrogen sulfide; Protoheme; L-Histidine; 4-Hydroxyphenylacetate; Hypoxanthine; Hexanoate (n-C6:0); Isocitrate; Indole 3 acetaldehyde; L-Isoleucine; KDO(2)-lipid IV(A); Lactose; KDO(2)-lipid (A); D-Mannose; Two linked disacharide pentapeptide murein units (uncrosslinked, middle of chain); Two disacharide linked murein units, pentapeptide crosslinked tetrapeptide (A2pm->D-ala) (middle of chain); Three disacharide linked murein units (pentapeptide crosslinked tetrapeptide (A2pm->D-ala) tetrapeptide corsslinked tetrapeptide (A2pm->D-ala)) (middle of chain); Two disacharide linked murein units, tetrapeptide corsslinked tetrapeptide (A2pm->D-ala) (middle of chain); Three disacharide linked murein units (tetrapeptide crosslinked tetrapeptide (A2pm->D-ala) & tetrapeptide corsslinked tetrapeptide (A2pm->D-ala)) (middle of chain); Two linked disacharide pentapeptide and tetrapeptide murein units (uncrosslinked, middle of chain); Two linked disacharide tetrapeptide murein units (uncrosslinked, middle of chain); Two linked disacharide tetrapeptide and tripeptide murein units (uncrosslinked, middle of chain); Two linked disacharide pentapeptide and tripeptide murein units (uncrosslinked, middle of chain); Melibiose; L-Methionine; Molybdate; Nitrogen; Nitrite; Nitrate; Nitric oxide; Uridine; Oxaloacetate; Octanoate (n-C8:0); Phenylacetic acid; Propionate (n-C3:0); Phenylpropanoate; Putrescine; Pyridoxine; Pyruvate; Sulfate; L-Valine; Raffinose; Spermidine; Salmochelin-S4-Fe-III; Salmochelin-S4; D-Sorbitol; Sulfur; D-tartrate; Tetrathionate; Thymidine; Trimethylamine; Trimethylamine N-oxide; Toluene; Thiosulfate.
Boundary reactions, cytosol, leaves the system: 2-Octaprenyl-6-hydroxyphenol; P-Cresol; 4-Hydroxy-benzyl alcohol; 5'-deoxyribose; Bis-molybdopterin guanine dinucleotide; Lipoate (protein bound); Siroheme.